Organism: Oryza sativa ssp. indica
Source: MapMan bin assignment (PLAZA 5.0)

Genes assigned to this bin (7):
OsR498G0100836600.01, OsR498G0100737000.01, OsR498G0101593500.01, OsR498G1120723300.01, OsR498G0307320700.01, OsR498G1221886900.01, OsR498G0510274800.01

MapMan bin: Lipid metabolism > glycerolipid biosynthesis > phosphatidate > mitochondrial lysophosphatidate biosynthesis > glycerol-3-phosphate acyltransferase (GPAT1-3)
Identifier: 5.2.1.3.1
Parent bin: Lipid metabolism > glycerolipid biosynthesis > phosphatidate > mitochondrial lysophosphatidate biosynthesis
